One subsystem of AGORA2 Bdellovibrio bacteriovorus str Tiberius, a genome-scale metabolic model of Bdellovibrio bacteriovorus str Tiberius, version 2.01: 4 reactions and 3 genes.

1. Dimethylallyltranstransferase, EC 2.5.1.1
   Dimethylallyl diphosphate + Isopentenyl diphosphate => Geranyl diphosphate + Diphosphate  (cytosol)
   Genes: BDT_RS00910 and BDT_RS02685 and unknown genes

2. Geranyltranstransferase, EC 2.5.1.10
   Geranyl diphosphate + Isopentenyl diphosphate => Farnesyl diphosphate + Diphosphate  (cytosol)
   Genes: unknown gene and BDT_RS00910 and BDT_RS02685 and unknown gene

3. Farnesyltranstransferase, EC 2.5.1.29
   Farnesyl diphosphate + Isopentenyl diphosphate => 2-trans,6-trans,10-trans-geranylgeranyl diphosphate(3-) + Diphosphate  (cytosol)
   Genes: BDT_RS02685

4. Farnesyltranstransferase (Trans, Trans, Cis-Geranylgeranyl Diphosphate-Generating), EC 2.5.1.-
   Farnesyl diphosphate + Isopentenyl diphosphate => Diphosphate + trans,trans,cis-Geranylgeranyl diphosphate  (cytosol)
   Genes: BDT_RS18325

Subsystem: Cholesterol metabolism